Biosynthesis of unsaturated fatty acids in Oryza sativa subsp. japonica
Subsystem of Path2Models BMID000000141346, a genome-scale metabolic model of Oryza sativa subsp. japonica. It holds 14 reactions and 51 genes.
The model assigns no subsystems; reactions are grouped by the KEGG pathway of their KEGG reaction, so a group may be only a fragment of its pathway. Arrows are two-way because the pipeline did not curate directions.

1. Acyl-[acyl-carrier-protein],hydrogen-donor:oxygen oxidoreductase, EC 1.14.19.2
   Oleoyl-[acyl-carrier protein] + 2 H2O + an oxidized electron acceptor ⇌ Octadecanoyl-[acyl-carrier protein] + AH2 + dioxygen  (intracellular)
   Genes: LOC4324844 or LOC4327738 or LOC4329432 or LOC4333144 or LOC4335627 or LOC4344895 or LOC4344897

2. R07765, EC 1.3.1.93
   H(+) + NADH(2-) + (2E)-Octadecenoyl-[acp] ⇌ Octadecanoyl-[acyl-carrier protein] + NAD(+)  (intracellular)
   Genes: LOC4345286 or LOC4346596 or LOC4324516

3. steroyl-CoA,hydrogen-donor:oxygen oxidoreductase, EC 1.14.19.1
   2 H(+) + 2 ferrocytochrome b5 + stearoyl-CoA(4-) + dioxygen ⇌ 2 ferricytochrome b5 + 2 H2O + oleoyl-CoA(4-)  (intracellular)
   Genes: LOC4324844 or LOC4327738 or LOC4329432 or LOC4333144 or LOC4335627 or LOC4344895 or LOC4344897

4. R07764, EC 4.2.1.134
   H2O + (2E)-Octadecenoyl-[acp] ⇌ 3-Hydroxyoctadecanoyl-[acp]  (intracellular)
   Genes: LOC4338898 or LOC4324517 or LOC4324520 or LOC4324521 or LOC4335343 or LOC4339019

5. R07763, EC 1.1.1.100
   H(+) + 3-Oxostearoyl-[acp] + NADPH ⇌ 3-Hydroxyoctadecanoyl-[acp] + NADP(+)  (intracellular)
   Genes: LOC4329424 or LOC4334104 or LOC4335609 or LOC4340334 or LOC4342507 or LOC4343598 or LOC4348791 or LOC4351870 or LOC9270991 or LOC4336202

6. R07759, EC 1.1.1.-, 1.1.1.211, 1.1.1.330
   H(+) + 3-oxooctadecanoyl-CoA(4-) + NADPH ⇌ 3-hydroxyoctadecanoyl-CoA(4-) + NADP(+)  (intracellular)
   Genes: LOC4329424 or LOC4334104 or LOC4335609 or LOC4336202 or LOC4340334 or LOC4342507 or LOC4343598 or LOC4348791 or LOC4351870 or LOC9270991

7. R07760, EC 4.2.1.-, 4.2.1.134, 4.2.1.17, 4.2.1.74
   H2O + trans-2-octadecenoyl-CoA(4-) ⇌ 3-hydroxyoctadecanoyl-CoA(4-)  (intracellular)
   Genes: LOC4324517 or LOC4324520 or LOC4324521 or LOC4335343 or LOC4339019

8. R07761, EC 1.3.1.-, 1.3.1.38
   H(+) + NADPH + trans-2-octadecenoyl-CoA(4-) ⇌ stearoyl-CoA(4-) + NADP(+)  (intracellular)
   Genes: LOC4324516

9. R07762, EC 2.3.1.179, 2.3.1.199, 2.3.1.41
   CO(2) + 3-Oxostearoyl-[acp] + holo-[acyl-carrier protein] ⇌ carboxyacetyl-[acyl-carrier protein] + palmitoyl-[acyl-carrier protein]  (intracellular)
   Genes: LOC4328619 or LOC4335962 or LOC4343906

10. Palmitoyl-CoA hydrolase, EC 3.1.2.2, 3.1.2.22
   H2O + palmitoyl-CoA ⇌ H(+) + palmitate + CoA  (intracellular)
   Genes: LOC4331284 or LOC4349396 or LOC4324180 or LOC4324393 or LOC4334764 or LOC4337714 or LOC4338395 or LOC4340187 or LOC4349764 or LOC4349889 or LOC4350728 or LOC4351483 or LOC4351610

11. R07953, EC 2.3.1.16
   CoA + (6Z,9Z,12Z,15Z,18Z)-3-Oxotetracosapenta-6,9,12,15,18-enoyl-CoA ⇌ acetyl-CoA(4-) + (4Z,7Z,10Z,13Z,16Z)-Docosapentaenoyl-CoA  (intracellular)
   Genes: LOC4331150 or LOC4348804

12. R07937, EC 2.3.1.16, 2.8.3.8
   CoA + (6Z,9Z,12Z,15Z,18Z,21Z)-3-Oxotetracosahexa-6,9,12,15,18,21-enoyl-CoA ⇌ acetyl-CoA(4-) + (4Z,7Z,10Z,13Z,16Z,19Z)-Docosahexaenoyl-CoA  (intracellular)
   Genes: LOC4331150 or LOC4348804

13. R07950, EC 1.3.3.6
   FAD + (6Z,9Z,12Z,15Z,18Z)-Tetracosapentaenoyl-CoA ⇌ FADH2 + (2E,6Z,9Z,12Z,15Z,18Z)-Tetracosahexa-2,6,9,12,15,18-enoyl-CoA  (intracellular)
   Genes: LOC4324062 or LOC4337904 or LOC4339846 or LOC4340972 or LOC4340976 or LOC4340986 or LOC4350881

14. R07934, EC 1.3.3.6
   FAD + (6Z,9Z,12Z,15Z,18Z,21Z)-Tetracosahexaenoyl-CoA ⇌ FADH2 + (2E,6Z,9Z,12Z,15Z,18Z,21Z)-Tetracosahepta-2,6,9,12,15,18,21-enoyl- CoA  (intracellular)
   Genes: LOC4324062 or LOC4337904 or LOC4339846 or LOC4340972 or LOC4340976 or LOC4340986 or LOC4350881